Organism: Agrobacterium tomkonis CFBP 6623. Proteins placed by automatic annotation (unreviewed entries).

Sub-pathway: CoA from (R)-pantothenate
Step 1 of 5: pantothenate kinase (EC 2.7.1.33). Genes: coaA (AGR3A_Cc10017, A0A1S7NJJ8)
  (R)-pantothenate + ATP = (R)-4'-phosphopantothenate + ADP + H(+) [RHEA:16373]
Step 3 of 5: phosphopantothenoylcysteine decarboxylase (EC 4.1.1.36); phosphopantothenate--cysteine ligase (CTP) (EC 6.3.2.5). Genes: coaBC (AGR3A_Cc430015, A0A1S7QGY6)
  N-[(R)-4-phosphopantothenoyl]-L-cysteine + H(+) = (R)-4'-phosphopantetheine + CO2 [RHEA:16793]
  (R)-4'-phosphopantothenate + L-cysteine + CTP = N-[(R)-4-phosphopantothenoyl]-L-cysteine + CMP + diphosphate + H(+) [RHEA:19397]
Step 4 of 5: pantetheine-phosphate adenylyltransferase (EC 2.7.7.3). Genes: kdtB (AGR3A_Cc200053, A0A1S7P9B8)
  (R)-4'-phosphopantetheine + ATP + H(+) = 3'-dephospho-CoA + diphosphate [RHEA:19801]
Step 5 of 5: dephospho-CoA kinase (EC 2.7.1.24). Genes: coaE (AGR3A_Cc10050, A0A1S7NK66)
  3'-dephospho-CoA + ATP = ADP + CoA + H(+) [RHEA:18245]

Pathway: coenzyme A biosynthesis (cofactor biosynthesis) in Agrobacterium tomkonis CFBP 6623.
